Organism: Mus musculus (translated from human by orthology)
Evidence: text mining, prediction, high-throughput screens or automatic expansion of pathway diagrams; not curated as such by hand

Text-mined or predicted regulation:
Foxo1 (Forkhead box protein O1) induces transcription of [this gene product] [GEREDB; PMID 20412774]
Transcription factors without a cited paper, each regulates transcription of [this gene product]: Cebpa, Ctcf, E2f4, Egr1, Ets1, Fos, Gata2, Hnf4a, Mitf, Prdm14, Stat1, Tal1 [PAZAR, DoRothEA confidence D]; Foxp1 [ARACNe-GTEx, PAZAR, DoRothEA confidence D]

Target: Sesn3
Identifier: Q9CYP7
Protein name: Sestrin-3